Galactose metabolism in Aspergillus heteromorphus CBS 117.55

Class: Carbohydrate metabolism. Proteins placed by automatic annotation (unreviewed entries).

Member: UDP-glucose--hexose-1-phosphate uridylyltransferase (EC 2.7.7.12). Genes: BO70DRAFT_365635 (A0A317VCW4)
  alpha-D-galactose 1-phosphate + UDP-alpha-D-glucose = alpha-D-glucose 1-phosphate + UDP-alpha-D-galactose [RHEA:13989]
